Pathway: RNA degradation - Sulfuritalea hydrogenivorans
KEGG pathway shd03018
Organism: Sulfuritalea hydrogenivorans (Prokaryotes > Bacteria > Betaproteobacteria > Sulfuritalea)
Derived from the reference map by orthology, which does not show that the pathway is active here.
Class: Genetic Information Processing > Folding, sorting and degradation

[Genes]
* SUTH_00353: dinucleoside polyphosphate hydrolase [K08311; EC 3.6.1.-]
* SUTH_01709: ribonuclease, Rne/Rng family [K08300; EC 3.1.26.12]
* eno (SUTH_02353): phosphopyruvate hydratase [K01689; EC 4.2.1.11]
* SUTH_01542: polyribonucleotide nucleotidyltransferase [K00962; EC 2.7.7.8]
* SUTH_00111: helicase, C-terminal:DEAD/DEAH box helicase, N-terminal, partial [K11927; EC 5.6.2.7]
* SUTH_02744: ATP-dependent RNA helicase [K11927; EC 5.6.2.7]
* vacB (SUTH_01072): exoribonuclease R [K12573; EC 3.1.13.1]
* SUTH_02350: ATP-dependent RNA helicase DeaD [K05592; EC 5.6.2.7]
* SUTH_00262: ATP-dependent RNA helicase DeaD [K05592; EC 5.6.2.7]
* SUTH_01978: ATP-dependent DNA helicase RecQ [K03654; EC 5.6.2.4]
* rho (SUTH_01289): transcription termination factor Rho [K03628]
* dnaK (SUTH_01325): chaperone protein [K04043]
* groEL (SUTH_00175): chaperonin GroL [K04077; EC 5.6.1.7]
* hfq (SUTH_01064): RNA chaperone Hfq [K03666]
* ppk (SUTH_01714): polyphosphate kinase [K00937; EC 2.7.4.1]
* SUTH_03487: hypothetical protein [K22468; EC 2.7.4.34]
* SUTH_02753: poly(A) polymerase [K00970; EC 2.7.7.19]
